Organism: Corynebacterium frankenforstense DSM 45800. Proteins placed by automatic annotation (unreviewed entries).

Sub-pathway: isopentenyl diphosphate from 1-deoxy-D-xylulose 5-phosphate
Step 1 of 6: 1-deoxy-D-xylulose-5-phosphate reductoisomerase (EC 1.1.1.267). Genes: dxr (CFRA_07380, A0A1L7CTK9)
  2-C-methyl-D-erythritol 4-phosphate + NADP(+) = 1-deoxy-D-xylulose 5-phosphate + NADPH + H(+) [RHEA:13717]
Step 3 of 6: 4-(cytidine 5'-diphospho)-2-C-methyl-D-erythritol kinase (EC 2.7.1.148). Genes: ispE (CFRA_03755, A0A1L7CRT3)
  4-CDP-2-C-methyl-D-erythritol + ATP = 4-CDP-2-C-methyl-D-erythritol 2-phosphate + ADP + H(+) [RHEA:18437]
Step 4 of 6: 2-C-methyl-D-erythritol 2,4-cyclodiphosphate synthase (EC 4.6.1.12). Genes: ispF (CFRA_10215, A0A1L7CUI8)
  4-CDP-2-C-methyl-D-erythritol 2-phosphate = 2-C-methyl-D-erythritol 2,4-cyclic diphosphate + CMP [RHEA:23864]
Step 5 of 6: (E)-4-hydroxy-3-methylbut-2-enyl-diphosphate synthase (flavodoxin) (EC 1.17.7.3). Genes: ispG (CFRA_07370, A0A1L7CTC1)
  (2E)-4-hydroxy-3-methylbut-2-enyl diphosphate + oxidized [flavodoxin] + H2O + 2 H(+) = 2-C-methyl-D-erythritol 2,4-cyclic diphosphate + reduced [flavodoxin] [RHEA:43604]

Pathway: isopentenyl diphosphate biosynthesis via DXP pathway (isoprenoid biosynthesis) in Corynebacterium frankenforstense DSM 45800.
